Lipid metabolism > phytosterol biosynthesis > phytosterol homeostasis > regulatory protein (HISE1)
Punica granatum, MapMan bin assignment (PLAZA 5.0)

Identifier: 5.5.5.1
Parent bin: Lipid metabolism > phytosterol biosynthesis > phytosterol homeostasis

Genes assigned to this bin (1):
- PGR142G2697
